Organism: Kutzneria viridogrisea DSM 43870. Proteins placed by automatic annotation (unreviewed entries).

Sub-pathway: AMP from ADP
Step 1 of 1: adenylate kinase (EC 2.7.4.3). Genes: adk (KALB_8202, W5WTS3)
  AMP + ATP = 2 ADP [RHEA:12973]

Pathway: AMP biosynthesis via salvage pathway (purine metabolism) in Kutzneria viridogrisea DSM 43870.
